Flp/Tad pili in Couchioplanes caeruleus TL65

Genome GCF_023499255.1 (Actinomycetota); 1 of 12 orthologous groups present.

- TadD, Flp/Tad pilus assembly pilotin TadD, contains TPR repeats (COG5010): COUCH_RS36760 (WP_249609735.1, 246 aa)
Not found in this genome: CpaA (COG4960), CpaB (COG3745), CpaC (COG4964), CpaE (COG4963), CpaF (COG4962), Flp (COG3847), RcpB (COG6008), TadB (COG4965), TadC (COG2064), TadE (COG4961), TadF (COG6007)
